Galactose metabolism in Zemynaea arenosa

Class: Carbohydrate metabolism. Proteins placed by automatic annotation (unreviewed entries).

Member: UDP-glucose--hexose-1-phosphate uridylyltransferase (EC 2.7.7.12). Genes: galT (E4L96_15270, A0A4Y9S615)
  alpha-D-galactose 1-phosphate + UDP-alpha-D-glucose = alpha-D-glucose 1-phosphate + UDP-alpha-D-galactose [RHEA:13989]
Member: UDP-glucose 4-epimerase (EC 5.1.3.2). Genes: galE (E4L96_09405, A0A4Y9SJM0)
  UDP-alpha-D-glucose = UDP-alpha-D-galactose [RHEA:22168]
